TCA cycle, glyoxylate bypass in Roseobacter litoralis Och 149

Genome GCF_000154785.2 (Alphaproteobacteria); 1 of 2 orthologous groups present.

- AceB, Malate synthase (COG2225; EC 2.3.3.9): RLO149_RS12360 (WP_013962431.1, 715 aa)
  glyoxylate + acetyl-CoA + H2O = (S)-malate + CoA + H(+)
Not found in this genome: AceA (COG2224)
